# RNA biosynthesis > organelle machinery > RNA polymerase activities > plastid-encoded RNA polymerase (PEP) complex > regulatory co-factor components > component TAC9

Organism: Carpinus fangiana
Source: MapMan bin assignment (PLAZA 5.0)

Genes assigned to this bin (1):
- Cfa020717

Identifier: 15.6.1.2.3.3
Parent bin: RNA biosynthesis > organelle machinery > RNA polymerase activities > plastid-encoded RNA polymerase (PEP) complex > regulatory co-factor components
